MapMan bin: RNA processing > RNA modification > tRNA methylation > TRM8-TRM82 tRNA guanosine-methyltransferase complex
Species: Panicum hallii
Database: MapMan bin assignment (PLAZA 5.0)
Identifier: 16.5.7.3
Parent bin: RNA processing > RNA modification > tRNA methylation
Child terms with annotated genes: RNA processing > RNA modification > tRNA methylation > TRM8-TRM82 tRNA guanosine-methyltransferase complex > component TRM8 (1); RNA processing > RNA modification > tRNA methylation > TRM8-TRM82 tRNA guanosine-methyltransferase complex > component TRM82 (1)

RNA processing > RNA modification > tRNA methylation > TRM8-TRM82 tRNA guanosine-methyltransferase complex > component TRM8 (1):
- Pahal.4G270200

RNA processing > RNA modification > tRNA methylation > TRM8-TRM82 tRNA guanosine-methyltransferase complex > component TRM82 (1):
Pahal.9G089900
